# Porphyrin metabolism - Acinetobacter johnsonii
KEGG pathway ajo00860
Organism: Acinetobacter johnsonii (Prokaryotes > Bacteria > other Gammaproteobacteria > Acinetobacter)
Genes are placed on KEGG's reference pathway by orthology. The organism may not use every step.
Class: Metabolism > Metabolism of cofactors and vitamins

Porphyrins are a group of chemical compounds with the backbone ring structure consisting of four linked pyrrole units. Metal complexes of porphyrins, as well as those of corrinoids with the one-carbon shorter ring structure, play important biological roles. They include iron-containing heme, magnesium-containing chlorophyll, nickel-containing coenzyme F430 and cobalt-containing cobamide (such as vitamin B12 coenzyme) as shown in this map.

## Heme biosynthesis, plants and bacteria, glutamate => heme (module M00121, complete in this genome)
1) L-Glutamate => L-Glutamyl-tRNA(Glu). tRNA(Glu) + L-Glutamate + ATP <=> L-Glutamyl-tRNA(Glu) + Diphosphate + AMP (R05578, EC 6.1.1.17). Catalysed by glutamyl-tRNA synthetase: RZ95_01405.
2) L-Glutamyl-tRNA(Glu) => (S)-4-Amino-5-oxopentanoate. L-Glutamyl-tRNA(Glu) + NADPH + H+ <=> (S)-4-Amino-5-oxopentanoate + tRNA(Glu) + NADP+ (R04109, EC 1.2.1.70). Catalysed by glutamyl-tRNA reductase: RZ95_04185.
3) (S)-4-Amino-5-oxopentanoate => 5-Aminolevulinate. 5-Aminolevulinate <=> (S)-4-Amino-5-oxopentanoate (R02272, EC 5.4.3.8). Catalysed by glutamate-1-semialdehyde 2,1-aminomutase: RZ95_07275.
4) 5-Aminolevulinate => Porphobilinogen. 2 5-Aminolevulinate <=> Porphobilinogen + 2 H2O (R00036, EC 4.2.1.24). Catalysed by porphobilinogen synthase: RZ95_13280.
5) Porphobilinogen => Hydroxymethylbilane. 4 Porphobilinogen + H2O <=> Hydroxymethylbilane + 4 Ammonia (R00084, EC 2.5.1.61). Catalysed by hydroxymethylbilane synthase: RZ95_15685.
6) Hydroxymethylbilane => Uroporphyrinogen III. Hydroxymethylbilane <=> Uroporphyrinogen III + H2O (R03165, EC 4.2.1.75). Catalysed by uroporphyrinogen-III synthase: RZ95_15680.
7) Uroporphyrinogen III => Coproporphyrinogen III. Uroporphyrinogen III <=> Coproporphyrinogen III + 4 CO2 (R03197, EC 4.1.1.37). Catalysed by uroporphyrinogen decarboxylase: RZ95_04590.
8) Coproporphyrinogen III => Protoporphyrinogen IX. Coproporphyrinogen III + Oxygen <=> Protoporphyrinogen IX + 2 CO2 + 2 H2O (R03220, EC 1.3.3.3). Catalysed by coproporphyrinogen III oxidase: RZ95_01830. Alternatively: Coproporphyrinogen III + 2 S-Adenosyl-L-methionine <=> Protoporphyrinogen IX + 2 CO2 + 2 L-Methionine + 2 5'-Deoxyadenosine (R06895, EC 1.3.98.3). Catalysed by oxygen-independent coproporphyrinogen III oxidase: RZ95_01835.
9) Protoporphyrinogen IX => Protoporphyrin. Protoporphyrinogen IX + 3 Acceptor <=> Protoporphyrin + 3 Reduced acceptor (R12605, EC 1.3.99.-). Catalysed by protoporphyrinogen IX oxidase: RZ95_13505.
10) Protoporphyrin => Heme. Protoporphyrin + Fe2+ <=> Heme + 2 H+ (R00310, EC 4.98.1.1). Catalysed by protoporphyrin/coproporphyrin ferrochelatase: RZ95_15065.

## Siroheme biosynthesis, glutamyl-tRNA => siroheme (module M00846, complete in this genome)
1) L-Glutamyl-tRNA(Glu) => (S)-4-Amino-5-oxopentanoate. Reaction R04109 (RZ95_04185), as in step 2 of module M00121.
2) (S)-4-Amino-5-oxopentanoate => 5-Aminolevulinate. Reaction R02272 (RZ95_07275), as in step 3 of module M00121.
3) 5-Aminolevulinate => Porphobilinogen. Reaction R00036 (RZ95_13280), as in step 4 of module M00121.
4) Porphobilinogen => Hydroxymethylbilane. Reaction R00084 (RZ95_15685), as in step 5 of module M00121.
5) Hydroxymethylbilane => Uroporphyrinogen III. Reaction R03165 (RZ95_15680), as in step 6 of module M00121.
6) Uroporphyrinogen III => Precorrin 2. 2 S-Adenosyl-L-methionine + Uroporphyrinogen III <=> 2 S-Adenosyl-L-homocysteine + Precorrin 2 (R03194, EC 2.1.1.107). Catalysed by uroporphyrin-III C-methyltransferase / precorrin-2 dehydrogenase / sirohydrochlorin ferrochelatase: RZ95_04010.
7) Precorrin 2 => Sirohydrochlorin. Precorrin 2 + NAD+ <=> Sirohydrochlorin + NADH + H+ (R03947, EC 1.3.1.76). Catalysed by uroporphyrin-III C-methyltransferase / precorrin-2 dehydrogenase / sirohydrochlorin ferrochelatase: RZ95_04010.
8) Sirohydrochlorin => Siroheme. Siroheme + 2 H+ <=> Fe2+ + Sirohydrochlorin (R02864, EC 4.99.1.4). Catalysed by uroporphyrin-III C-methyltransferase / precorrin-2 dehydrogenase / sirohydrochlorin ferrochelatase: RZ95_04010.

## Cobalamin biosynthesis, cobyrinate a,c-diamide => cobalamin (module M00122, partly present)
1) Cob(II)yrinate a,c diamide => Adenosyl cobyrinate a,c diamide. 2 ATP + 2 Cob(II)yrinate a,c diamide + [Reduced NADPH---hemoprotein reductase] <=> 2 Triphosphate + 2 Adenosyl cobyrinate a,c diamide + [Oxidized NADPH---hemoprotein reductase] (R12184, EC 2.5.1.17). Catalysed by cob(I)alamin adenosyltransferase: RZ95_02915.
2) Adenosyl cobyrinate a,c diamide => Adenosyl cobyrinate hexaamide. Reaction R05225. No gene is listed for this step.
3) Adenosyl cobyrinate hexaamide => Adenosyl cobinamide. Reaction R07302. No gene is listed for this step.
4) Adenosyl cobinamide => Adenosyl cobinamide phosphate. Adenosyl cobinamide + ATP <=> Adenosyl cobinamide phosphate + ADP (R05221, EC 2.7.1.156). Catalysed by adenosylcobinamide kinase / adenosylcobinamide-phosphate guanylyltransferase: RZ95_05830. Alternatively: Adenosyl cobinamide + GTP <=> Adenosyl cobinamide phosphate + GDP (R06558, EC 2.7.1.156). Catalysed by adenosylcobinamide kinase / adenosylcobinamide-phosphate guanylyltransferase: RZ95_05830.
5) Adenosyl cobinamide phosphate => Adenosine-GDP-cobinamide. Adenosyl cobinamide phosphate + GTP <=> Adenosine-GDP-cobinamide + Diphosphate (R05222, EC 2.7.7.62). Catalysed by adenosylcobinamide kinase / adenosylcobinamide-phosphate guanylyltransferase: RZ95_05830.
6) New starting compound: Dimethylbenzimidazole => N1-(5-Phospho-alpha-D-ribosyl)-5,6-dimethylbenzimidazole. Nicotinate D-ribonucleotide + Dimethylbenzimidazole <=> Nicotinate + N1-(5-Phospho-alpha-D-ribosyl)-5,6-dimethylbenzimidazole + H+ (R04148, EC 2.4.2.21). Catalysed by nicotinate-nucleotide--dimethylbenzimidazole phosphoribosyltransferase: RZ95_05835.
7) N1-(5-Phospho-alpha-D-ribosyl)-5,6-dimethylbenzimidazole => alpha-Ribazole. N1-(5-Phospho-alpha-D-ribosyl)-5,6-dimethylbenzimidazole + H2O <=> alpha-Ribazole + Orthophosphate (R04594, EC 3.1.3.73). Catalysed by alpha-ribazole phosphatase: RZ95_05840.
8) Adenosine-GDP-cobinamide + alpha-Ribazole => Cobamide coenzyme. Cobamide coenzyme + GMP <=> Adenosine-GDP-cobinamide + alpha-Ribazole (R05223, EC 2.7.8.26). Catalysed by adenosylcobinamide-GDP ribazoletransferase: RZ95_05845.

## Further reactions
* Coproporphyrin III => Fe-coproporphyrin III. Fe-coproporphyrin III + 2 H+ <=> Coproporphyrin III + Fe2+ (R11329, EC 4.99.1.9). Catalysed by protoporphyrin/coproporphyrin ferrochelatase: RZ95_15065.
* Cob(I)yrinate a,c diamide => Adenosyl cobyrinate a,c diamide. Cob(I)yrinate a,c diamide + ATP <=> Adenosyl cobyrinate a,c diamide + Triphosphate (R05220, EC 2.5.1.17). Catalysed by cob(I)alamin adenosyltransferase: RZ95_02915.
* Uroporphyrinogen I => Coproporphyrinogen I. Uroporphyrinogen I <=> Coproporphyrinogen I + 4 CO2 (R04972, EC 4.1.1.37). Catalysed by uroporphyrinogen decarboxylase: RZ95_04590.
* Fe2+ => Fe3+. Oxygen + 4 Fe2+ + 4 H+ <=> 4 Fe3+ + 2 H2O (R00078, EC 1.16.3.1). Catalysed by bacterioferritin: RZ95_01575, RZ95_03570.
* Heme => Heme O. Heme + H2O + trans,trans-Farnesyl diphosphate <=> Heme O + Diphosphate (R07411, EC 2.5.1.141). Catalysed by heme o synthase: RZ95_06070.
* Cob(I)alamin => Cobamide coenzyme. ATP + Cob(I)alamin <=> Triphosphate + Cobamide coenzyme (R01492, EC 2.5.1.17). Catalysed by cob(I)alamin adenosyltransferase: RZ95_02915.
* Cobinamide => Adenosyl cobinamide. ATP + Cobinamide <=> Triphosphate + Adenosyl cobinamide (R07268, EC 2.5.1.17). Catalysed by cob(I)alamin adenosyltransferase: RZ95_02915.

## Modules complete in this genome
* Heme biosynthesis, plants and bacteria, glutamate => heme (M00121)
* Siroheme biosynthesis, glutamyl-tRNA => siroheme (M00846)
